# RNA processing > messenger ribonucleoparticle (mRNP) export > mRNP remodeling

Organism: Musa acuminata
Source: MapMan bin assignment (PLAZA 5.0)

RNA processing > messenger ribonucleoparticle (mRNP) export > mRNP remodeling > ATP-dependent helicase (DBP5/LOS4) (2):
Ma06_g15690 Ma10_g14720

RNA processing > messenger ribonucleoparticle (mRNP) export > mRNP remodeling > LOS4 helicase-regulatory factor (GLE1) (1):
Ma06_g29890

RNA processing > messenger ribonucleoparticle (mRNP) export > mRNP remodeling > regulatory factor (LNO1) (1):
Ma05_g07420

Identifier: 16.10.3
Parent bin: RNA processing > messenger ribonucleoparticle (mRNP) export
Child terms with annotated genes: RNA processing > messenger ribonucleoparticle (mRNP) export > mRNP remodeling > ATP-dependent helicase (DBP5/LOS4) (2); RNA processing > messenger ribonucleoparticle (mRNP) export > mRNP remodeling > LOS4 helicase-regulatory factor (GLE1) (1); RNA processing > messenger ribonucleoparticle (mRNP) export > mRNP remodeling > regulatory factor (LNO1) (1)
